DTTP biosynthesis in Chitinophaga lutea

Class: Pyrimidine metabolism. Proteins placed by automatic annotation (unreviewed entries).

Member: thymidylate synthase (EC 2.1.1.45). Genes: thyA (EGT74_00835, A0A3N4PVY2)
  dUMP + (6R)-5,10-methylene-5,6,7,8-tetrahydrofolate = 7,8-dihydrofolate + dTMP [RHEA:12104]
